# Selenocompound metabolism - Streptomyces violaceus
KEGG pathway sjn00450
Organism: Streptomyces violaceus (Prokaryotes > Bacteria > Actinomycetota > Streptomyces)
Genes are placed on KEGG's reference pathway by orthology. The organism may not use every step.
Class: Metabolism > Metabolism of other amino acids

[Reactions]
  L-Selenocysteine => L-Alanine + Hydrogen selenide. L-Selenocysteine + Reduced acceptor <=> Hydrogen selenide + L-Alanine + Acceptor (R03599, EC 4.4.1.16). Catalysed by cysteine desulfurase / selenocysteine lyase: RI060_32600, RI060_09770.
  Selenate => Adenylyl selenate. ATP + Selenate <=> Diphosphate + Adenylyl selenate (R04929, EC 2.7.7.4). Catalysed by sulfate adenylyltransferase subunit 1: RI060_05615, RI060_08750; sulfate adenylyltransferase subunit 2: cysD (RI060_05620), cysD (RI060_08745).
  Se-Methyl-L-selenocysteine => Methaneselenol. Se-Methyl-L-selenocysteine + H2O <=> Pyruvate + Ammonia + Methaneselenol (R09366, EC 4.4.1.1). Catalysed by cystathionine gamma-lyase: RI060_21325.
  L-Selenocysteine => L-Selenocystathionine. O-Phosphorylhomoserine + L-Selenocysteine <=> L-Selenocystathionine + Orthophosphate (R04944, EC 2.5.1.48). Catalysed by cystathionine gamma-synthase: RI060_14950.
  L-Selenocystathionine => Selenohomocysteine. L-Selenocystathionine + H2O <=> Selenohomocysteine + Ammonia + Pyruvate (R04941, EC 4.4.1.13). Catalysed by cysteine-S-conjugate beta-lyase: RI060_02190.
  Selenohomocysteine => L-Selenomethionine. Selenohomocysteine + 5-Methyltetrahydropteroyltri-L-glutamate <=> L-Selenomethionine + Tetrahydropteroyltri-L-glutamate (R09365, EC 2.1.1.13, 2.1.1.14). Catalysed by 5-methyltetrahydrofolate--homocysteine methyltransferase: metH (RI060_34170); 5-methyltetrahydropteroyltriglutamate--homocysteine methyltransferase: metE (RI060_03110).
  L-Selenomethionine => Methaneselenol. L-Selenomethionine + H2O <=> Methaneselenol + Ammonia + 2-Oxobutanoate (R04770, EC 4.4.1.1, 4.4.1.11). Catalysed by cystathionine gamma-lyase: RI060_21325; methionine-gamma-lyase: RI060_36170.
  L-Selenomethionine => Selenomethionyl-tRNA(Met). ATP + L-Selenomethionine + tRNA(Met) <=> AMP + Diphosphate + Selenomethionyl-tRNA(Met) (R04773, EC 6.1.1.10). Catalysed by methionyl-tRNA synthetase: metG (RI060_20420), RI060_04860, RI060_05570.
  L-Selenocysteine => L-Selenocystathionine. O-Succinyl-L-homoserine + L-Selenocysteine <=> L-Selenocystathionine + Succinate (R04946, EC 2.5.1.48). Catalysed by cystathionine gamma-synthase: RI060_14950.
  Selenite => Hydrogen selenide. Hydrogen selenide + 3 NADP+ + 3 H2O <=> Selenite + 3 NADPH + 5 H+ (R03596, EC 1.8.1.9). Catalysed by thioredoxin reductase (NADPH): trxB (RI060_21165), RI060_40980.
  Methylselenic acid => Methaneselenol. 2 NADPH + 2 H+ + Methylselenic acid <=> 2 NADP+ + 2 H2O + Methaneselenol (R09372, EC 1.8.1.9). Catalysed by thioredoxin reductase (NADPH): trxB, RI060_40980.
